Brassinosteroid signaling

Organism: Eragrostis curvula
Source: Plant Reactome R-ECU-5632095; GO: brassinosteroid mediated signaling pathway (GO:0009742)

Inferred computationally, by protein orthology, from the curated rice pathway; names of forms and residue numbers follow that pathway's proteins.

Part of: Hormone signaling, transport, and metabolism; Regulation of seed size

Steps, following the curated links (steps without a link are placed after those that make their inputs):

(1) OsBSU is phosphorylated
Equation: OsBSU => Phosphorylated OsBSU
Location: cytosol
Catalyst: phosphorylated OsBSK [plasma membrane], protein serine/threonine kinase activity (EC 2.7.11.-)
Where:
  OsBSU = any of EJB05_33947, EJB05_00293
  Phosphorylated OsBSU = any of phospho-EJB05_00293, phospho-EJB05_33947
  phospho-EJB05_00293: with O-phospho-L-serine
  phospho-EJB05_33947: with O-phospho-L-serine
  phosphorylated OsBSK = any of phospho-EJB05_23294, phospho-EJB05_08124, Homologues of Phospho BSK1
  phospho-EJB05_23294: with O-phospho-L-serine
  phospho-EJB05_08124: with O-phospho-L-serine
  Homologues of Phospho BSK1 = any of phospho-EJB05_23539, phospho-EJB05_23548
  phospho-EJB05_23539: with O-phospho-L-serine
  phospho-EJB05_23548: with O-phospho-L-serine

(2) phosphorylated BSU transported to nucleus
Equation: Phosphorylated OsBSU [cytosol] => Phosphorylated OsBSU [nucleoplasm]

(3) Phospho GSK is dephosphorylated
Equation: phosphorylated Homologues of GSK1 (LOC_Os01g10840) => Homologues of GSK1 (LOC_Os01g10840)
Location: nucleoplasm
Catalyst: Phosphorylated OsBSU, phosphatase activity (EC 3.1.3)
Where:
  Homologues of GSK1 (LOC_Os01g10840) = any of EJB05_32521, EJB05_32536

(4) 14-3-3 retains Phospho BZR/BES in cytosol
Equation: 14-3-3 + phosphoprylated BZR/BES => 14-3-3/Phosphorylated BZR complex
Location: cytosol
Negative regulators: 14-3-3/Phospho BKI1 complex
Where:
  14-3-3 = any of Homologues of 14-3-3 (LOC_Os01g11110), EJB05_21112, EJB05_37614, Homologues of 14-3-3 (LOC_Os08g37490), Homologues of 14-3-3 (LOC_Os11g34450)
  Homologues of 14-3-3 (LOC_Os01g11110) = any of EJB05_52416, EJB05_09666
  Homologues of 14-3-3 (LOC_Os08g37490) = any of EJB05_48630, EJB05_48617
  Homologues of 14-3-3 (LOC_Os11g34450) = any of EJB05_27180, EJB05_27194
  phosphoprylated BZR/BES = any of Homologues of Phospho BES, phospho-EJB05_41203, phospho-EJB05_32486
  Homologues of Phospho BES = any of phospho-EJB05_11569, phospho-EJB05_11590
  phospho-EJB05_11569: with O-phospho-L-serine
  phospho-EJB05_11590: with O-phospho-L-serine
  phospho-EJB05_41203: with O-phospho-L-serine
  phospho-EJB05_32486: with O-phospho-L-serine
  14-3-3/Phosphorylated BZR complex = complex of 14-3-3, phosphoprylated BZR/BES
  14-3-3/Phospho BKI1 complex = complex of 14-3-3, Ghost homologue of Phospho BKI1

(5) Phospho BZR/BES is dephosphorylated
Equation: phosphoprylated BZR/BES => BZR/BES
Location: nucleoplasm
Catalyst: PP2A, phosphoprotein phosphatase activity (EC 3.1.3.55)
Where:
  BZR/BES = any of Homologues of BES like (LOC_Os07g39220), EJB05_32486, EJB05_41203
  Homologues of BES like (LOC_Os07g39220) = any of EJB05_11569, EJB05_11590
  PP2A = any of EJB05_07897, Homologues of PP2A-like (LOC_Os01g49690), Homologues of PP2A-like (LOC_Os03g62730), Homologues of PP2A-like (LOC_Os09g11230), Homologues of PP2A-like (LOC_Os10g33680), EJB05_41337, EJB05_03951, EJB05_22674
  Homologues of PP2A-like (LOC_Os01g49690) = any of EJB05_17363, EJB05_55259
  Homologues of PP2A-like (LOC_Os03g62730) = any of EJB05_03538, EJB05_03520
  Homologues of PP2A-like (LOC_Os09g11230) = any of EJB05_56402, EJB05_44687
  Homologues of PP2A-like (LOC_Os10g33680) = any of EJB05_22001, EJB05_52278
Followed by: step 6

(6) Transcription of LIC
Outputs: Homologues of OsLIC
Location: nucleoplasm
Negative regulators: BZR/BES
Where:
  Homologues of OsLIC = any of EJB05_41076, EJB05_41046

(7) Transcription of BZR
Outputs: BZR/BES
Location: nucleoplasm

(8) BZR/BES is phosphorylated
Equation: BZR/BES => phosphoprylated BZR/BES
Location: nucleoplasm
Catalyst: Homologues of GSK1 (LOC_Os01g10840), protein serine/threonine kinase activity (EC 2.7.11.-)
Activated by: 14-3-3/Phosphorylated BZR complex [cytosol]

(9) Phosphorylated BZR/BES transportd to the cytosol
Equation: phosphoprylated BZR/BES [nucleoplasm] => phosphoprylated BZR/BES [cytosol]

(10) transcription of ILI1
Outputs: Homologues of ILI (LOC_Os04g54900)
Location: nucleoplasm
Activated by: BZR/BES
Negative regulators: Homologues of OsLIC
Where:
  Homologues of ILI (LOC_Os04g54900) = any of EJB05_21554, EJB05_39857

(11) BZR recruits TPR
Equation: BZR/BES + TPL/TPR => BZR/TPR
Location: nucleoplasm
Where:
  TPL/TPR = any of EJB05_32112, EJB05_09361, EJB05_07303
  BZR/TPR = complex of BZR/BES, TPL/TPR

(12) BZR interacts with PIF4
Equation: BZR/BES + PIF4 like => BZR/PIF4
Location: nucleoplasm
Where:
  PIF4 like = any of EJB05_00427, EJB05_14631, EJB05_04188
  BZR/PIF4 = complex of BZR/BES, PIF4 like

(13) BIM1 like interacts with BZR
Equation: EJB05_19855 + BZR/BES => BZR/BIM1
Location: nucleoplasm
Where:
  BZR/BIM1 = complex of EJB05_19855, BZR/BES

(14) Transcription of DLT
Outputs: EJB05_57495
Location: nucleoplasm

Participating genes (44): EJB05_00293, EJB05_00427, EJB05_03520, EJB05_03538, EJB05_03951, EJB05_04188, EJB05_07303, EJB05_07897, EJB05_08124, EJB05_09361, EJB05_09666, EJB05_11569, EJB05_11590, EJB05_14631, EJB05_17363, EJB05_19855, EJB05_21112, EJB05_21554, EJB05_22001, EJB05_22674, EJB05_23294, EJB05_23539, EJB05_23548, EJB05_27180, EJB05_27194, EJB05_32112, EJB05_32486, EJB05_32521, EJB05_32536, EJB05_33947, EJB05_37614, EJB05_39857, EJB05_41046, EJB05_41076, EJB05_41203, EJB05_41337, EJB05_44687, EJB05_48617, EJB05_48630, EJB05_52278, EJB05_52416, EJB05_55259, EJB05_56402, EJB05_57495